Organism: Lotus japonicus
Source: MapMan bin assignment (PLAZA 5.0)

Genes assigned to this bin (2):
- Lj3g0024133
- Lj3g0024543

MapMan bin: Protein modification > targeting peptide maturation > mitochondrion > mitochondrial intermediate peptidase (OCT1/MIP)
Identifier: 18.11.2.4
Parent bin: Protein modification > targeting peptide maturation > mitochondrion
